RNA processing > RNA surveillance > mRNA deadenylation-dependent decay > mRNA deadenylation > CCR4-NOT complex > component NOT3/5
Lactuca sativa, MapMan bin assignment (PLAZA 5.0)

Identifier: 16.4.2.1.2.5
Parent bin: RNA processing > RNA surveillance > mRNA deadenylation-dependent decay > mRNA deadenylation > CCR4-NOT complex

Genes assigned to this bin (5):
Lsat_1_v5_gn_2_57861, Lsat_1_v5_gn_6_36740, Lsat_1_v5_gn_8_137421, Lsat_1_v5_gn_8_47041, Lsat_1_v5_gn_8_48920
